EMBL GEMs Streptomyces himastatinicus ATCC 53653, a genome-scale metabolic model of Streptomyces himastatinicus ATCC 53653: subsystems with one or two reactions
The model file names no subsystems; reactions are grouped by the subsystem or pathway that their identifiers have in BiGG, VMH, KEGG or MetaCyc, so a group may be only a fragment of its pathway.

Benzoate degradation
- CoA + 3-Oxoadipyl-CoA -> Acetyl-CoA + Succinyl-CoA in the cytosol. 3-oxoadipyl-CoA thiolase (EC 2.3.1.174), encoded by WP_009712496.1 or WP_009718349.1 or WP_039936712.1.

Urea cycle and metabolism of amino groups
- 4-Aminobutanal + H2O + NADP+ -> 4-Aminobutanoate + 2 H+ + NADPH in the cytosol. 4-Aminobutyraldehyde:NAD+ oxidoreductase (EC 1.2.1.3), encoded by WP_009713562.1.

Aminosugars metabolism
- N-Acetyl-D-glucosamine 6-phosphate <-> N-Acetyl-D-glucosamine 1-phosphate in the cytosol. Phosphoacetylglucosamine mutase (EC 5.4.2.3), encoded by WP_009715838.1.

Nucleotides
- DAMP + DATP <-> 2 DADP in the cytosol. Adenylate kinase (d form), encoded by WP_009715863.1.
- ATP + H+ + Sulfate -> Adenosine 5'-phosphosulfate + Diphosphate in the cytosol. Sulfate adenylyltransferase (EC 2.7.7.4), encoded by WP_009714327.1 and WP_009714328.1.

Purine synthesis
- Adenosine + GTP -> AMP + GDP + H+ in the cytosol. Adenosine kinase, encoded by WP_009718583.1.
- Adenosine + DGTP -> AMP + DGDP + H+ in the cytosol. Adenosine kinase, encoded by WP_009718583.1.

Transport of unknown mechanism
- Acetamide [extracellular space] <-> Acetamide [cytosol]. Acetamide transport, extracellular, no gene assigned.

Coenzymes and prosthetic groups
- 5-amino-1-(5-phospho-D-ribosyl)imidazole + H2O -> 4-Amino-5-hydroxymethyl-2-methylpyrimidine + Glycolaldehyde + 0.5 O2 + Phosphate in the cytosol. 4 amino 5 hydroxymethyl 2 methylpyrimidine synthetase, encoded by WP_039938373.1.
- Dethiobiotin + 2 Sulfur -> Biotin + H+ + Hydrogen sulfide in the cytosol. Biotin synthase (EC 2.8.1.6), encoded by WP_009712935.1.

IMP Biosynthesis
- 5-amino-1-(5-phospho-D-ribosyl)imidazole + CO2 <-> 5-amino-1-(5-phospho-D-ribosyl)imidazole-4-carboxylate + H+ in the cytosol. Phosphoribosylaminoimidazole carboxylase (EC 4.1.1.21), encoded by WP_009717381.1 and WP_009717382.1.

Amino Acid Metabolism
- L-Alanine + H2O + NAD+ -> H+ + NADH + Ammonium + Pyruvate in the cytosol. L-alanine dehydrogenase (EC 1.4.1.1), encoded by WP_009719018.1.
- N2-Acetyl-L-ornithine + L-Glutamate <-> N-Acetyl-L-glutamate + Ornithine in the cytosol. Ornithine transacetylase (EC 2.3.1.35), encoded by WP_009713775.1 or WP_009720811.1 or WP_039938714.1.

Sulfur metabolism
- Reduced FMN + O2 + Taurine -> Aminoacetaldehyde + FMN + H+ + H2O + Sulfite in the cytosol. FMNH2 dependent monooxygenase, encoded by WP_009713491.1.
- Aminoacetaldehyde + H2O + NAD+ -> Glycine + 2 H+ + NADH in the cytosol. Aminoacetaldehyde oxidation, encoded by WP_009713562.1.

Ubiquinone Biosynthesis
- 2-Demethylmenaquinone 8 + S-Adenosyl-L-methionine + H+ -> S-Adenosyl-L-homocysteine + Menaquinol 8 in the cytosol. S-adenosylmethione:2-demthylmenaquinone methyltransferase (menaquinone 8), encoded by WP_009715970.1.

Urea cycle/amino group metabolism
- L-Arginine + H2O -> Ornithine + Urea in the cytosol. Arginase (EC 3.5.3.1), encoded by WP_009718338.1.

Glycine, serine and threonine metabolism
- Betaine aldehyde + H2O + NAD+ -> Glycine betaine + 2 H+ + NADH in the cytosol. Betaine-aldehyde dehydrogenase (EC 1.2.1.8), encoded by WP_009713242.1.
- Glycine + H+ + Lipoylprotein -> CO2 + S Aminomethyldihydrolipoylprotein in the cytosol. Glycine-cleavage complex (EC 1.4.4.2), no gene assigned.

Butanoate metabolism
- NAD+ + R R 2 3 Butanediol <-> H+ + NADH + R Acetoin in the cytosol. R R  butanediol dehydrogenase (EC 1.1.1.4), encoded by WP_009718253.1.
- CO2 + H2O <-> H+ + Bicarbonate in the cytosol. HCO3 equilibration reaction (EC 4.2.1.1), encoded by WP_009712963.1 or WP_009716049.1 (can also be spontaneous).

Alternate Carbon and Nitrogen source, Amines and Polyamines Metabolism
- H2O + Choline sulfate -> Choline + H+ + Sulfate in the cytosol. CHOLINE-SULFATASE-RXN (EC 3.1.6.6), encoded by WP_039939633.1.

Folate biosynthesis
- Dihydroneopterin -> Glycolaldehyde + 2 Amino 4 hydroxy 6 hydroxymethyl 7 8 dihydropteridine in the cytosol. Dihydroneopterin aldolase, encoded by WP_009716871.1.

UTP/CTP de novo Synthesis
- (S)-Dihydroorotate + Menaquinone 6 <-> Orotate + Menaquinol 6 in the cytosol. DHORD3 (EC 1.3.3.1), encoded by WP_009713620.1.

Riboflavin metabolism
- GTP + 3 H2O -> Formate + 2 H+ + Diphosphate + 2 5 Diamino 6 hydroxy 4 5 phosphoribosylamino pyrimidine in the cytosol. GTP cyclohydrolase II, encoded by WP_009713587.1.
- H+ + H2O + 2 5 Diamino 6 hydroxy 4 5 phosphoribosylamino pyrimidine -> 5-Amino-6-(5'-phosphoribosylamino)uracil + Ammonium in the cytosol. Diaminohydroxyphosphoribosylaminopyrimidine deaminase, encoded by WP_009713590.1 or WP_078510482.1.

Cellulose Metabolism
- 124 H2O + Celluose (n=500 repeating units, beta-1,4 glc) -> 125 Cellulose (n=4 repeating units) in the extracellular space. Endoglucanase (beta-1,4 glc) (extracellular), encoded by WP_039936942.1.

Methane metabolism
- Formate + NAD+ -> CO2 + NADH in the cytosol. Formate dehydrogenase (EC 1.2.1.2), encoded by WP_009714034.1 and WP_039939301.1.

Photosynthesis
- H+ + NADP+ + 2 Reduced ferredoxin <-> NADPH + 2 Oxidized ferredoxin in the cytosol. Ferredoxin---NADP+ reductase (EC 1.18.1.2), no gene assigned.
- H+ + NADPH + 0.5 O2 -> H2O + NADP+ in the cytosol. Mehler reaction (EC 1.6.3.2), encoded by WP_009716968.1.

Respiratory chain
- NADP+ + Reduced ferredoxin <-> H+ + NADPH + Oxidized ferredoxin in the cytosol. FRDO (EC 1.18.1.2), encoded by WP_009715931.1 and WP_009715932.1.
- H+ + NADPH + Menaquinone 6 -> NADP+ + Menaquinol 6 in the cytosol. NADPHQR, encoded by WP_009716128.1.

One carbon pool by folate
- 5,6,7,8-Tetrahydrofolate + S Aminomethyldihydrolipoylprotein -> 5,10-Methylenetetrahydrofolate + Ammonium + Dihydrolipolprotein in the cytosol. Glycine cleavage complex (EC 2.1.2.10), encoded by WP_009714871.1 or (WP_009714871.1 and WP_009714872.1).

Glutathione metabolism
- 2 Reduced glutathione + Hydrogen peroxide -> Oxidized glutathione + 2 H2O in the cytosol. Glutathione peridoxase (EC 1.11.1.9), encoded by WP_009712732.1.
- ATP + 2 H2O + 5-Oxoproline -> ADP + L-Glutamate + H+ + Phosphate in the cytosol. 5-Oxoproline amidohydrolase (ATP-hydrolysing) (ir) (EC 3.5.2.9), encoded by WP_009712216.1 or WP_050799789.1.

Putative Transporters
- 3-hydroxycinnamic acid [extracellular space] + H+ [extracellular space] <-> 3-hydroxycinnamic acid [cytosol] + H+ [cytosol]. 3-hydroxycinnamic acid transport via proton symport, reversible, encoded by WP_039938711.1.
- 3-(3-hydroxy-phenyl)propionate [extracellular space] + H+ [extracellular space] <-> 3-(3-hydroxy-phenyl)propionate [cytosol] + H+ [cytosol]. 3-(3-hydroxyphenyl)propionate transport via proton symport, reversible, encoded by WP_039938711.1.

Terpenoid backbone biosynthesis
- Hydroxymethylglutaryl CoA -> Acetoacetate + Acetyl-CoA in the cytosol. Hydroxymethylglutaryl-CoA lyase (EC 4.1.3.4), encoded by WP_039938916.1.

Channel-type facilitator
- Potassium [cytosol] + H+ [extracellular space] -> H+ [cytosol] + Potassium [extracellular space]. Potassium transport out via proton antiport, encoded by WP_009713551.1 or WP_009716723.1.
- Nitrite [cytosol] -> Nitrite [extracellular space]. Nitrite transport, extracellular, encoded by WP_009717471.1.

Laminarine Metabolism
- H2O + Laminaribiose -> 2 D-Glucose in the cytosol. Laminaribiase, encoded by WP_009718077.1 or WP_050800027.1.
- 14 H2O + Laminarin (n=30 repeat units, beta -1,3 glc) -> 15 Laminaribiose in the extracellular space. Laminarinase (extracellular), encoded by WP_039939673.1.

Inositol phosphate metabolism
- D-Glucose 6-phosphate -> 1D-myo-Inositol 1-phosphate in the cytosol. Myo Inositol 1 phosphate synthase (EC 5.5.1.4), encoded by WP_009714024.1 or WP_009716501.1.

1 2 Propanediol Catabolism
- CoA + NAD+ + Propanal <-> H+ + NADH + Propanoyl-CoA in the cytosol. Methylmalonate-semialdehyde dehydrogenase (propanol) (EC 1.2.1.87), encoded by WP_009717811.1.

Inositol Metabolism
- CoA + Malonate semialdehyde + NAD+ -> Acetyl-CoA + CO2 + NADH in the cytosol. Methylmalonate-semialdehyde dehydrogenase (malonic semialdehyde) (EC 1.2.1.27), encoded by WP_009717811.1.

Mannitol Metabolism
- NAD+ + D-Mannitol -> D-Fructose + H+ + NADH in the cytosol. Mannitol dehydrogenase (fructose) (EC 1.1.1.67), encoded by WP_009717610.1.
- NAD+ + D-Mannitol <-> H+ + D-Mannose + NADH in the cytosol. Mannitol dehydrogenase (EC 1.1.1.255), encoded by WP_009717610.1.

Sugar Metabolism
- Maltoheptaose -> Maltooligosyltrehalose in the cytosol. MOTS, encoded by WP_009714392.1.
- H2O + Maltooligosyltrehalose -> Maltopentaose + Trehalose in the cytosol. MOTH, no gene assigned.

NAD Metabolism
- ATP + Deamino-NAD+ + L-Glutamine + H2O -> AMP + L-Glutamate + H+ + NAD+ + Diphosphate in the cytosol. Nicotinate-mononucleotide adenylyltransferase (EC 6.3.5.1), encoded by WP_009718476.1.
- H2O + NMN -> Phosphate + N Ribosylnicotinamide C11H15N2O5 in the cytosol. Nicotinamide ribonucleotide phosphohydrolase (EC 3.1.3.5), no gene assigned.

Nicotinate and nicotinamide metabolism
- H+ + Nicotinate + 5-Phospho-alpha-D-ribose 1-diphosphate -> Nicotinate D-ribonucleotide + Diphosphate in the cytosol. NAPRTase (EC 2.4.2.11), encoded by WP_009717524.1.

Other
- H+ + Ammonia <-> Ammonium in the cytosol. Ammomnium proton dissociation, spontaneous (no gene).

Biomass and maintenance functions
- ATP + H2O -> ADP + H+ + Phosphate in the cytosol. Nucleoside-triphosphatase (ATP) (EC 3.6.4.9), encoded by WP_009712449.1 or WP_009714315.1 or WP_009715186.1 or WP_009719185.1.
- ATP + H2O -> ADP + H+ + Phosphate in the cytosol. ATP maintenance requirement (EC 3.6.1.15, 3.6.1.3, 3.6.1.5), spontaneous (no gene).

Nitrite metabolism
- Nitrate + Reduced thioredoxin -> H2O + Nitrite + Oxidized thioredoxin in the cytosol. NTRARz, encoded by WP_009715363.1.

Photorespiration/Glyoxylate Degredation
- H+ + Oxalate -> CO2 + Formate in the cytosol. Oxalate decarboxylase (EC 4.1.1.2), no gene assigned.

Gluconeogenesis
- H+ + Pyruvate + Lipoamide -> CO2 + S-Acetyldihydrolipoamide in the cytosol. Pyruvate dehydrogenase (lipoamide) (EC 1.2.4.1), encoded by WP_039940161.1 or (WP_009716419.1 and WP_009716420.1).
- CoA + S-Acetyldihydrolipoamide <-> Acetyl-CoA + Dihydrolipoamide in the cytosol. Pyruvate dehydrogenase (dihydrolipoamide) reversible (EC 2.3.1.12), encoded by WP_039942732.1.

Respiration
- ATP + Diphosphate -> ADP + Inorganic triphosphate in the cytosol. Polyphosphate kinase, encoded by WP_009712295.1 or WP_009716903.1.
- ATP + Phosphate -> ADP + Diphosphate in the cytosol. Polyphosphate kinase, encoded by WP_009712295.1.

CoA Biosynthesis
- D-4'-Phosphopantothenate + ATP + L-Cysteine -> N-((R)-4-Phosphopantothenoyl)-L-cysteine + AMP + H+ + Diphosphate in the cytosol. 4'-Phosphopantothenate:L-cysteine ligase (EC 6.3.2.5), encoded by WP_009713615.1.

Vitamin B6 metabolism
- O2 + Pyridoxine -> Hydrogen peroxide + Pyridoxal in the cytosol. Pyridoxine oxidase (EC 1.4.3.5), encoded by WP_039938640.1.

Pyridoxine Metabolism
- 2 Hydrogen peroxide + Pyridoxamine -> 2 H2O + Ammonium + 0.5 O2 + Pyridoxal in the cytosol. Pyridoxal oxidase (EC 1.4.3.5), encoded by WP_039938640.1.

Raffinose Metabolism
- H2O + Raffinose -> D-Fructose + Melibiose in the cytosol. Raffinose hydrolyzing enzyme (EC 3.2.1.26), encoded by WP_009718125.1.

Alternate Carbon source
- H2O + Raffinose -> D-Fructose + Melibiose in the periplasm. Raffinose hydrolase (EC 3.2.1.26), encoded by WP_009718125.1.

Secondary transporters
- H+ [extracellular space] + D-Sorbitol [extracellular space] -> H+ [cytosol] + D-Sorbitol [cytosol]. D sorbitol transport in via proton symport, no gene assigned.

Cofactor Metabolism
- Fe2+ + Sirohydrochlorin 2 -> 2 H+ + Siroheme in the cytosol. SHCHF2, encoded by WP_039936899.1.

Glycogen and sucrose metabolism
- D-Fructose 6-phosphate + UDPglucose -> H+ + Sucrose 6-phosphate + UDP in the cytosol. Sucrose phosphate synthase (EC 2.4.1.14), no gene assigned.

Oxidoreduction of electron transfer metabolites
- H+ + NADPH + Succinyl-CoA <-> CoA + NADP+ + Succinic semialdehyde in the cytosol. Succinyl-coA reductase (NADPH) (EC 1.2.1.76), encoded by WP_050800191.1.

Lipopolysaccharide biosynthesis
- DTDP-L-rhamnose + NADP+ <-> DTDP-4-dehydro-6-deoxy-L-mannose + H+ + NADPH in the cytosol. DTDP-4-dehydrorhamnose reductase (EC 1.1.1.133), encoded by WP_009713056.1.

Cofactor and Prosthetic Group Metabolism
- Hydrogen peroxide + Reduced thioredoxin -> 2 H2O + Oxidized thioredoxin in the cytosol. Hydrogen peroxide reductase (thioredoxin) (EC 1.11.1.16), encoded by WP_009712732.1 or (WP_009714969.1 and WP_009717545.1) or (WP_009716492.1 and WP_009717545.1) or (WP_009717545.1 and WP_009718188.1) or (WP_009717545.1 and WP_009719501.1).

Tryptophan metabolism
- 2-Oxoglutarate + L-Tryptophan <-> L-Glutamate + Indolepyruvate in the cytosol. Tryptophan transaminase (EC 2.6.1.27), encoded by WP_009712248.1 or WP_009712361.1 or WP_039940121.1 or WP_039940129.1.